Entner-Doudoroff pathway in Occallatibacter riparius DSM 25168

Genome GCF_025264625.1 (Acidobacteriota); 1 of 1 orthologous groups present.

- Eda, 2-keto-3-deoxy-6-phosphogluconate aldolase (COG0800; EC 4.1.2.14): MOP44_RS20220 (WP_260792193.1, 214 aa)
  2-dehydro-3-deoxy-6-phospho-D-gluconate = D-glyceraldehyde 3-phosphate + pyruvate
